Organism: Pandoraea horticolens. Proteins placed by automatic annotation (unreviewed entries).

Sub-pathway: phosphatidylglycerol from CDP-diacylglycerol
Step 2 of 2: phosphatidylglycerophosphatase (EC 3.1.3.27). Genes: PHO31112_01786 (A0A5E4U481)
  a 1,2-diacyl-sn-glycero-3-phospho-(1'-sn-glycero-3'-phosphate) + H2O = a 1,2-diacyl-sn-glycero-3-phospho-(1'-sn-glycerol) + phosphate [RHEA:33751]

Pathway: phosphatidylglycerol biosynthesis (phospholipid metabolism) in Pandoraea horticolens.
